Organism: Methanospirillum lacunae. Proteins placed by automatic annotation (unreviewed entries).

Other members. Genes: nifE (DK846_03215, A0A2V2N944), nifB (DK846_01270, A0A2V2NBH9)

Pathway: Fe-Mo cofactor biosynthesis (cofactor biosynthesis) in Methanospirillum lacunae.
